Organism: Digitaria exilis
Source: MapMan bin assignment (PLAZA 5.0)

Genes assigned to this bin (4):
Dexi5B01G0006010, Dexi4B01G0010610, Dexi5A01G0005270, Dexi4A01G0010270

MapMan bin: RNA biosynthesis > transcriptional regulation > transcriptional repression > transcriptional repressor (NF-X1)
Identifier: 15.5.51.5
Parent bin: RNA biosynthesis > transcriptional regulation > transcriptional repression
